Molybdopterin biosynthesis in Lawsonibacter hominis

Class: Cofactor biosynthesis. Proteins placed by automatic annotation (unreviewed entries).

Member: molybdopterin molybdotransferase (EC 2.10.1.1). Genes: H8S57_14050 (A0A8J6M6C4), H8S57_14055 (A0A8J6MFH5)
  adenylyl-molybdopterin + molybdate = Mo-molybdopterin + AMP + H(+) [RHEA:35047]
Member: GTP 3',8-cyclase (EC 4.1.99.22). Genes: moaA (H8S57_14035, A0A8J6JHP0)
  GTP + AH2 + S-adenosyl-L-methionine = (8S)-3',8-cyclo-7,8-dihydroguanosine 5'-triphosphate + 5'-deoxyadenosine + L-methionine + A + H(+) [RHEA:49576]
Member: cyclic pyranopterin monophosphate synthase (EC 4.6.1.17). Genes: moaC (H8S57_14045, A0A8J6J8R6)
  (8S)-3',8-cyclo-7,8-dihydroguanosine 5'-triphosphate = cyclic pyranopterin phosphate + diphosphate [RHEA:49580]
Other members. Genes: H8S57_14025 (A0A8J6JGG6)
